# A6K5R6
Organism: Rattus norvegicus (translated from human by orthology)
Evidence: text mining, prediction, high-throughput screens or automatic expansion of pathway diagrams; not curated as such by hand
Identifier: A6K5R6

Text-mined or predicted regulation:
- A6I7I2 acts on A6K5R6 [REACH, Sparser; PMID 17962809]
- Pax6 (Paired box protein Pax-6) induces transcription of A6K5R6 [ExTRI; PMID 19223471, 20592023, 24047795]
- Maf induces transcription of A6K5R6 [ExTRI; PMID 19223471, 20592023]
- Thra (Thyroid hormone receptor alpha) induces transcription of A6K5R6 [ExTRI; PMID 10965896, 15585599]
- Mafb (Transcription factor MafB) induces transcription of A6K5R6 [ExTRI; PMID 20592023]
- Neurod1 (Neurogenic differentiation factor 1) induces transcription of A6K5R6 [ExTRI; PMID 19223471]
- Pitx2 (Pituitary homeobox 2) induces transcription of A6K5R6 [ExTRI; PMID 20622168]
- Spi1 induces transcription of A6K5R6 [ExTRI; PMID 20025940]
- Transcription factors without a cited paper, each regulates transcription of A6K5R6: A0A8I5ZMQ8, A6KC47, E2f4, Esr1, Foxa1, Gata3, Hnf4a, Tfap2c [PAZAR, DoRothEA confidence D]; Ep300 [ENCODE-distal]